Tyrosine metabolism in unclassified Prevotella (metagenomic species pangenome msp_0549)
Subsystem of Gut microbiome atlas model msp_0549, a genome-scale metabolic model of unclassified Prevotella (metagenomic species pangenome msp_0549). It holds 4 reactions.
The model file names no subsystems; reactions are grouped by the subsystem or pathway that their identifiers have in BiGG, VMH, KEGG or MetaCyc, so a group may be only a fragment of its pathway.

reaction | equation | compartment | EC | gene rule | PMID
3-Fumarylpyruvate acylhydrolase | H2O + 3-Fumarylpyruvate -> Pyruvate + H+ + Fumarate | cytosol | 3.7.1.5 | - | -
rxn01203 | 2,4-Dihydroxyhept-2-enedioate -> Pyruvate + 4-Oxobutanoate | cytosol | 4.1.2.- | - | -
4-Hydroxyphenylacetate:CoA ligase (AMP-forming) | ATP + CoA + H+ + 4-Hydroxyphenylacetate -> PPi + AMP + 4-Hydroxyphenylacetyl-CoA | cytosol | 6.2.1.30, 6.2.1.- | - | -
3,4-Dihydroxyphenylethyleneglycol:NAD+ oxidoreductase | NADH + H+ + 3,4-Dihydroxymandelaldehyde -> NAD + 3,4-Dihydroxyphenylethyleneglycol | cytosol | 1.1.1.1 | - | -